Thiamine diphosphate biosynthesis in Saccharothrix carnea

Class: Cofactor biosynthesis. Proteins placed by automatic annotation (unreviewed entries).

Sub-pathway: 4-amino-2-methyl-5-diphosphomethylpyrimidine from 5-amino-1-(5-phospho-D-ribosyl)imidazole
Step 2 of 3: hydroxymethylpyrimidine kinase (EC 2.7.1.49); phosphooxymethylpyrimidine kinase (EC 2.7.4.7). Genes: B0I31_1234 (A0A2P8HWS1)
  4-amino-5-hydroxymethyl-2-methylpyrimidine + ATP = 4-amino-2-methyl-5-(phosphooxymethyl)pyrimidine + ADP + H(+) [RHEA:23096]
  4-amino-2-methyl-5-(phosphooxymethyl)pyrimidine + ATP = 4-amino-2-methyl-5-(diphosphooxymethyl)pyrimidine + ADP [RHEA:19893]

Sub-pathway: thiamine phosphate from 4-amino-2-methyl-5-diphosphomethylpyrimidine and 4-methyl-5-(2-phosphoethyl)-thiazole
Step 1 of 1: thiamine phosphate synthase (EC 2.5.1.3). Genes: thiE (B0I31_12312, A0A2P8HWX5)
  2-[(2R,5Z)-2-carboxy-4-methylthiazol-5(2H)-ylidene]ethyl phosphate + 4-amino-2-methyl-5-(diphosphooxymethyl)pyrimidine + 2 H(+) = thiamine phosphate + CO2 + diphosphate [RHEA:47844]
  2-(2-carboxy-4-methylthiazol-5-yl)ethyl phosphate + 4-amino-2-methyl-5-(diphosphooxymethyl)pyrimidine + 2 H(+) = thiamine phosphate + CO2 + diphosphate [RHEA:47848]
  4-methyl-5-(2-phosphooxyethyl)-thiazole + 4-amino-2-methyl-5-(diphosphooxymethyl)pyrimidine + H(+) = thiamine phosphate + diphosphate [RHEA:22328]

Sub-pathway: thiamine diphosphate from thiamine phosphate
Step 1 of 1: thiamine-phosphate kinase (EC 2.7.4.16). Genes: thiL (B0I31_105495, A0A2P8IAP1), thiL (B0I31_101481, A0A2P8III0)
  thiamine phosphate + ATP = thiamine diphosphate + ADP [RHEA:15913]

Not placed at a step:
Member: glycine oxidase (EC 1.4.3.19). Genes: B0I31_12310 (A0A2P8HWU3)
  glycine + O2 + H2O = glyoxylate + H2O2 + NH4(+) [RHEA:11532]
Member: phosphomethylpyrimidine synthase (EC 4.1.99.17). Genes: thiC (B0I31_1233, A0A2P8HWQ4)
  5-amino-1-(5-phospho-beta-D-ribosyl)imidazole + S-adenosyl-L-methionine = 4-amino-2-methyl-5-(phosphooxymethyl)pyrimidine + CO + 5'-deoxyadenosine + formate + L-methionine + 3 H(+) [RHEA:24840]
Member: thiazole synthase (EC 2.8.1.10). Genes: thiG (B0I31_1238, A0A2P8HWQ8)
  [ThiS sulfur-carrier protein]-C-terminal-Gly-aminoethanethioate + 2-iminoacetate + 1-deoxy-D-xylulose 5-phosphate = [ThiS sulfur-carrier protein]-C-terminal Gly-Gly + 2-[(2R,5Z)-2-carboxy-4-methylthiazol-5(2H)-ylidene]ethyl phosphate + 2 H2O + H(+) [RHEA:26297]
